Pyruvate metabolism in Rubrivivax gelatinosus IL144
Subsystem of EMBL GEMs Rubrivivax gelatinosus IL144, a genome-scale metabolic model of Rubrivivax gelatinosus IL144. It holds 14 reactions and 26 genes.
The model file names no subsystems; reactions are grouped by the subsystem or pathway that their identifiers have in BiGG, VMH, KEGG or MetaCyc, so a group may be only a fragment of its pathway.

1. Acetate kinase (ACKr), EC 2.7.2.15
   Acetate + ATP ⇌ Acetyl phosphate + ADP  (cytosol)
   Genes: WP_014426380.1 or WP_014426610.1 or WP_014426724.1 or WP_014427208.1 or WP_014427957.1

2. Phosphotransacetylase (PTAr), EC 2.3.1.8
   Acetyl-CoA + Phosphate ⇌ Acetyl phosphate + CoA  (cytosol)
   Genes: WP_014427209.1 or WP_043784994.1

3. Acetyl-CoA synthetase (ACS), EC 6.2.1.1
   Acetate + ATP + CoA → Acetyl-CoA + AMP + Diphosphate  (cytosol)
   Genes: WP_014428068.1

4. Succinyl-CoA:acetate CoA transferase (SUCOAACTr), EC 2.8.3.18
   Acetate + Succinyl-CoA ⇌ Acetyl-CoA + Succinate  (cytosol)
   Genes: WP_014427378.1

5. Aldose reductase (acetol) (ALR3)
   Acetol + H+ + NADPH → (S)-Propane-1,2-diol + NADP+  (cytosol)

6. D-Lactaldehyde NAD+ oxidoreductase (glutathione-formylating) (LALDO)
   Reduced glutathione + D-Lactaldehyde + NAD+ ⇌ H+ + (R)-S-Lactoylglutathione + NADH  (cytosol)
   Genes: WP_014428468.1 or WP_043784782.1

7. D-lactate dehydrogenase (LDH_D), EC 1.1.1.28
   D-Lactate + NAD+ ⇌ H+ + NADH + Pyruvate  (cytosol)
   Genes: WP_014429750.1

8. Pyruvate formate lyase (PFL), EC 2.3.1.54
   CoA + Pyruvate → Acetyl-CoA + Formate  (cytosol)
   Genes: WP_014426749.1 or WP_043783920.1 or (WP_014426749.1 and WP_014427955.1) or (WP_014427955.1 and WP_043783920.1)

9. Pyruvate flavodoxin oxidoreductase (PFOR), EC 1.2.7.-, 1.2.7.1
   CoA + H+ + Pyruvate + Flavodoxin (oxidized) - obsolete → Acetyl-CoA + CO2 + Flavodoxin (reduced) - obsolete  (cytosol)
   Genes: (WP_014427540.1 and WP_043785730.1) or (WP_014427540.1 and WP_081528249.1)

10. Pyruvate synthase (POR5)
   CoA + 2 Flavodoxin semi oxidized + Pyruvate → Acetyl-CoA + CO2 + 2 Flavodoxin reduced + H+  (cytosol)
   Genes: WP_014428301.1

11. Sodium transport out via ABC system (NAabcO), EC 3.6.3.15, 3.6.3.7
   ATP [cytosol] + H2O [cytosol] + Sodium [cytosol] → ADP [cytosol] + H+ [cytosol] + Phosphate [cytosol] + Sodium [extracellular space]
   Genes: WP_014426287.1 and WP_014426288.1

12. Oxaloacetate decarboxylase (OAADC), EC 4.1.1.3
   H+ + Oxaloacetate → CO2 + Pyruvate  (cytosol)
   Genes: WP_014429643.1

13. Alcohol dehydrogenase  reverse rxn  acetaldehyde   ethanol (ALCD2ir), EC 1.1.1.71
   Acetaldehyde + H+ + NADH → Ethanol + NAD+  (cytosol)
   Genes: WP_014428646.1 or WP_014429466.1

14. Alcohol dehydrogenase (ethanol) (ALCD2x), EC 1.1.1.71
   Ethanol + NAD+ ⇌ Acetaldehyde + H+ + NADH  (cytosol)
   Genes: WP_014426601.1 or WP_014428646.1 or WP_014428816.1 or WP_014429466.1 or WP_043784782.1